Transport, Inner Membrane in Thiohalorhabdus denitrificans HL 19
Subsystem of EMBL GEMs Thiohalorhabdus denitrificans HL 19, a genome-scale metabolic model of Thiohalorhabdus denitrificans HL 19. It holds 89 reactions and 20 genes.
The model file names no subsystems; reactions are grouped by the subsystem or pathway that their identifiers have in BiGG, VMH, KEGG or MetaCyc, so a group may be only a fragment of its pathway.

1. 1,2 diacylglycerol transport via flipping (periplasm to cytoplasm, n-C16:1)
   1,2-Diacyl-sn-glycerol (dihexadec-9-enoyl, n-C16:1) [periplasm] => 1,2-Diacyl-sn-glycerol (dihexadec-9-enoyl, n-C16:1) [cytosol]

2. D Glycerate 2 phosphate phosphate antiporter periplasm
   Phosphate [cytosol] + D-Glycerate 2-phosphate [periplasm] => D-Glycerate 2-phosphate [cytosol] + Phosphate [periplasm]

3. 3,4DHBZ1t LPAREN pp RPAREN
   H+ [periplasm] + 3,4-Dihydroxybenzoate [periplasm] <=> H+ [cytosol] + 3,4-Dihydroxybenzoate [cytosol]
   Genes: WP_054964831.1

4. 3OXOADPt LPAREN pp RPAREN
   H+ [periplasm] + 3-Oxoadipate [periplasm] <=> H+ [cytosol] + 3-Oxoadipate [cytosol]

5. 3 Phospho D glycerate phosphate antiporter periplasm
   Phosphate [cytosol] + 3-Phospho-D-glycerate [periplasm] => 3-Phospho-D-glycerate [cytosol] + Phosphate [periplasm]

6. 4 hydroxyphenylacetate transport in via proton symport periplasm
   H+ [periplasm] + 4-Hydroxyphenylacetate [periplasm] => H+ [cytosol] + 4-Hydroxyphenylacetate [cytosol]

7. 4-hydroxy-L-threonine transport
   H+ [periplasm] + 4-Hydroxy-L-threonine [periplasm] <=> 4-Hydroxy-L-threonine [cytosol] + H+ [cytosol]

8. Cisaconitate transport periplasm
   Cis-Aconitate [periplasm] => Cis-Aconitate [cytosol]

9. Acetate reversible transport via proton symport (periplasm)
   Acetate [periplasm] + H+ [periplasm] <=> Acetate [cytosol] + H+ [cytosol]

10. Na+/Acetate symport (periplasm)
   Acetate [periplasm] + Sodium [periplasm] <=> Acetate [cytosol] + Sodium [cytosol]
   Genes: WP_082432980.1

11. D-alanyl-D-alanine (DalaDala) transport via ABC system (periplasm)
   ATP [cytosol] + H2O [cytosol] + D-Alanyl-D-alanine [periplasm] => ADP [cytosol] + D-Alanyl-D-alanine [cytosol] + H+ [cytosol] + Phosphate [cytosol]

12. Arsenite transporter via sodium antiport (periplasm)
   Arsenite [cytosol] + Sodium [periplasm] => Sodium [cytosol] + Arsenite [periplasm]
   Genes: WP_054966622.1

13. Calcium transport via ABC system (periplasm), EC 3.6.3.8
   ATP [cytosol] + H2O [cytosol] + Calcium [periplasm] => ADP [cytosol] + Calcium [cytosol] + H+ [cytosol] + Phosphate [cytosol]
   Genes: WP_054964627.1 or WP_054965295.1

14. L-Cysteinylglycine (Cys-Gly) transport via ABC system (periplasm)
   ATP [cytosol] + H2O [cytosol] + Cys-Gly [periplasm] => ADP [cytosol] + Cys-Gly [cytosol] + H+ [cytosol] + Phosphate [cytosol]

15. Choline transport via proton symport (periplasm)
   Choline [periplasm] + H+ [periplasm] => Choline [cytosol] + H+ [cytosol]
   Genes: WP_054965303.1

16. CO2 transporter via diffusion (periplasm)
   CO2 [periplasm] <=> CO2 [cytosol]
   Genes: none (spontaneous)

17. D-alanine transport in via proton symport (periplasm)
   D-Alanine [periplasm] + H+ [periplasm] => D-Alanine [cytosol] + H+ [cytosol]

18. D-arabinose transport via proton antiport (periplasm)
   H+ [periplasm] + D Arabinose [cytosol] => H+ [cytosol] + D Arabinose [periplasm]

19. Deoxy D ribose transport via proton symport periplasm
   H+ [periplasm] + Deoxyribose [periplasm] <=> H+ [cytosol] + Deoxyribose [cytosol]

20. 1-deoxy-d-xyluose transport
   H+ [periplasm] + 1-deoxy-D-xylulose [periplasm] => 1-deoxy-D-xylulose [cytosol] + H+ [cytosol]

21. Ethanol reversible transport via diffusion (periplasm)
   Ethanol [periplasm] <=> Ethanol [cytosol]
   Genes: none (spontaneous)

22. Fatty-acid--CoA ligase (isobutanoate transport via vectoral Co-A coupling)
   ATP [cytosol] + Coenzyme A [cytosol] + H+ [periplasm] + Isobutyrate [periplasm] => AMP [cytosol] + H+ [cytosol] + Diphosphate [cytosol] + Isobutyryl-CoA [cytosol]
   Genes: WP_054966018.1

23. Fatty-acid--CoA ligase (butanoate transport via vectoral Co-A coupling)
   ATP [cytosol] + Coenzyme A [cytosol] + Butyrate (n-C4:0) [periplasm] + H+ [periplasm] => AMP [cytosol] + Butanoyl-CoA [cytosol] + H+ [cytosol] + Diphosphate [cytosol]
   Genes: WP_054966018.1

24. Fatty-acid--CoA ligase (isovalerate transport via vectoral Co-A coupling)
   ATP [cytosol] + Coenzyme A [cytosol] + H+ [periplasm] + 3-Methylbutanoic acid [periplasm] => AMP [cytosol] + H+ [cytosol] + Diphosphate [cytosol] + Isovaleryl-CoA [cytosol]
   Genes: WP_054966018.1

25. Iron (III) transport via ABC system (GTP) (periplasm)
   GTP [cytosol] + H2O [cytosol] + Fe3+ [periplasm] => Fe3+ [cytosol] + GDP [cytosol] + H+ [cytosol] + Phosphate [cytosol]
   Genes: WP_054965630.1

26. Glycerol-3-phosphate : phosphate antiporter (periplasm)
   Phosphate [cytosol] + Glycerol 3-phosphate [periplasm] => Glycerol 3-phosphate [cytosol] + Phosphate [periplasm]

27. Glycolate transport via proton symport, reversible (periplasm)
   Glycolate [periplasm] + H+ [periplasm] <=> Glycolate [cytosol] + H+ [cytosol]

28. Glycolate transport via sodium symport (periplasm)
   Glycolate [periplasm] + Sodium [periplasm] => Glycolate [cytosol] + Sodium [cytosol]
   Genes: WP_082432980.1

29. Glycerol transport via channel (periplasm)
   Glycerol [cytosol] <=> Glycerol [periplasm]
   Genes: none (spontaneous)

30. Guanine transport via diffusion (periplasm)
   Guanine [periplasm] <=> Guanine [cytosol]

31. Bicarbonate transport (Na/HCO3 cotransport periplasme)
   Sodium [periplasm] + Bicarbonate [periplasm] => Bicarbonate [cytosol] + Sodium [cytosol]
   Genes: WP_054964618.1

32. H2O transport via diffusion (periplasm)
   H2O [periplasm] <=> H2O [cytosol]
   Genes: none (spontaneous)

33. H2s transport (periplasm)
   Hydrogen sulfide [cytosol] => Hydrogen sulfide [periplasm]
   Genes: none (spontaneous)

34. Hydrogen transport diffusion (periplasm)
   H2 [periplasm] <=> H2 [cytosol]
   Genes: none (spontaneous)

35. ICITt kt
   H+ [periplasm] + Isocitrate [periplasm] <=> H+ [cytosol] + Isocitrate [cytosol]

36. L-isoleucine reversible transport via proton symport (periplasm)
   H+ [periplasm] + L-Isoleucine [periplasm] <=> H+ [cytosol] + L-Isoleucine [cytosol]

37. KDO(2)-lipid IV A transport via ABC system (periplasm)
   ATP [cytosol] + H2O [cytosol] + KDO(2)-lipid IV(A) [cytosol] => ADP [cytosol] + H+ [cytosol] + Phosphate [cytosol] + KDO(2)-lipid IV(A) [periplasm]
   Genes: WP_054964663.1

38. L-leucine reversible transport via proton symport (periplasm)
   H+ [periplasm] + L-Leucine [periplasm] <=> H+ [cytosol] + L-Leucine [cytosol]

39. Methanol reversible transport via diffusion (periplasm)
   Methanol [periplasm] <=> Methanol [cytosol]
   Genes: none (spontaneous)

40. Nitrate transport in via proton symport (periplasm)
   H+ [periplasm] + Nitrate [periplasm] => H+ [cytosol] + Nitrate [cytosol]
   Genes: WP_054965454.1

41. Oxaloacetate transport via proton symport 2 H  periplasm
   2 H+ [periplasm] + Oxaloacetate [periplasm] => 2 H+ [cytosol] + Oxaloacetate [cytosol]

42. Phosphatidate transport via ABC system (n-C12:0, periplasm)
   ATP [cytosol] + H2O [cytosol] + 1,2-didodecanoyl-sn-glycerol 3-phosphate [cytosol] => ADP [cytosol] + H+ [cytosol] + Phosphate [cytosol] + 1,2-didodecanoyl-sn-glycerol 3-phosphate [periplasm]
   Genes: WP_054964663.1

43. Phosphatidate transport via ABC system (n-C14:0, periplasm)
   ATP [cytosol] + H2O [cytosol] + 1,2-ditetradecanoyl-sn-glycerol 3-phosphate [cytosol] => ADP [cytosol] + H+ [cytosol] + Phosphate [cytosol] + 1,2-ditetradecanoyl-sn-glycerol 3-phosphate [periplasm]
   Genes: WP_054964663.1

44. Phosphatidate transport via ABC system (n-C14:1, periplasm)
   ATP [cytosol] + H2O [cytosol] + 1,2-ditetradec-7-enoyl-sn-glycerol 3-phosphate [cytosol] => ADP [cytosol] + H+ [cytosol] + Phosphate [cytosol] + 1,2-ditetradec-7-enoyl-sn-glycerol 3-phosphate [periplasm]
   Genes: WP_054964663.1

45. Phosphatidate transport via ABC system (n-C16:0, periplasm)
   ATP [cytosol] + H2O [cytosol] + 1,2-dihexadecanoyl-sn-glycerol 3-phosphate [cytosol] => ADP [cytosol] + H+ [cytosol] + Phosphate [cytosol] + 1,2-dihexadecanoyl-sn-glycerol 3-phosphate [periplasm]
   Genes: WP_054964663.1

46. Phosphatidate transport via ABC system (n-C16:1, periplasm)
   ATP [cytosol] + H2O [cytosol] + 1,2-dihexadec-9-enoyl-sn-glycerol 3-phosphate [cytosol] => ADP [cytosol] + H+ [cytosol] + Phosphate [cytosol] + 1,2-dihexadec-9-enoyl-sn-glycerol 3-phosphate [periplasm]
   Genes: WP_054964663.1

47. Phosphatidate transport via ABC system (n-C18:0, periplasm)
   ATP [cytosol] + H2O [cytosol] + 1,2-dioctadecanoyl-sn-glycerol 3-phosphate [cytosol] => ADP [cytosol] + H+ [cytosol] + Phosphate [cytosol] + 1,2-dioctadecanoyl-sn-glycerol 3-phosphate [periplasm]
   Genes: WP_054964663.1

48. Phosphatidate transport via ABC system (n-C18:1, periplasm)
   ATP [cytosol] + H2O [cytosol] + 1,2-dioctadec-11-enoyl-sn-glycerol 3-phosphate [cytosol] => ADP [cytosol] + H+ [cytosol] + Phosphate [cytosol] + 1,2-dioctadec-11-enoyl-sn-glycerol 3-phosphate [periplasm]
   Genes: WP_054964663.1

49. Phenylacetic acid transport via sodium symport MSF
   Sodium [periplasm] + Phenylacetic acid [periplasm] <=> Sodium [cytosol] + Phenylacetic acid [cytosol]

50. Phosphatidylethanolamine transport via ABC system (n-C12:0, periplasm)
   ATP [cytosol] + H2O [cytosol] + Phosphatidylethanolamine (didodecanoyl, n-C12:0) [cytosol] => ADP [cytosol] + H+ [cytosol] + Phosphate [cytosol] + Phosphatidylethanolamine (didodecanoyl, n-C12:0) [periplasm]
   Genes: WP_054964663.1

51. Phosphatidylethanolamine transport via ABC system (n-C14:0, periplasm)
   ATP [cytosol] + H2O [cytosol] + Phosphatidylethanolamine (ditetradecanoyl, n-C14:0) [cytosol] => ADP [cytosol] + H+ [cytosol] + Phosphate [cytosol] + Phosphatidylethanolamine (ditetradecanoyl, n-C14:0) [periplasm]
   Genes: WP_054964663.1

52. Phosphatidylethanolamine transport via ABC system (n-C14:1, periplasm)
   ATP [cytosol] + H2O [cytosol] + Phosphatidylethanolamine (ditetradec-7-enoyl, n-C14:1) [cytosol] => ADP [cytosol] + H+ [cytosol] + Phosphate [cytosol] + Phosphatidylethanolamine (ditetradec-7-enoyl, n-C14:1) [periplasm]
   Genes: WP_054964663.1

53. Phosphatidylethanolamine transport via ABC system (n-C16:0, periplasm)
   ATP [cytosol] + H2O [cytosol] + Phosphatidylethanolamine (dihexadecanoyl, n-C16:0) [cytosol] => ADP [cytosol] + H+ [cytosol] + Phosphate [cytosol] + Phosphatidylethanolamine (dihexadecanoyl, n-C16:0) [periplasm]
   Genes: WP_054964663.1

54. Phosphatidylethanolamine transport via ABC system (n-C16:1, periplasm)
   ATP [cytosol] + H2O [cytosol] + Phosphatidylethanolamine (dihexadec-9enoyl, n-C16:1) [cytosol] => ADP [cytosol] + H+ [cytosol] + Phosphate [cytosol] + Phosphatidylethanolamine (dihexadec-9enoyl, n-C16:1) [periplasm]
   Genes: WP_054964663.1

55. Phosphatidylethanolamine transport via ABC system (n-C18:0, periplasm)
   ATP [cytosol] + H2O [cytosol] + Phosphatidylethanolamine (dioctadecanoyl, n-C18:0) [cytosol] => ADP [cytosol] + H+ [cytosol] + Phosphate [cytosol] + Phosphatidylethanolamine (dioctadecanoyl, n-C18:0) [periplasm]
   Genes: WP_054964663.1

56. Phosphatidylethanolamine transport via ABC system (n-C18:1, periplasm)
   ATP [cytosol] + H2O [cytosol] + Phosphatidylethanolamine (dioctadec-11-enoyl, n-C18:1) [cytosol] => ADP [cytosol] + H+ [cytosol] + Phosphate [cytosol] + Phosphatidylethanolamine (dioctadec-11-enoyl, n-C18:1) [periplasm]
   Genes: WP_054964663.1

57. Phosphatidylglycerol transport via ABC system (n-C12:0, periplasm)
   ATP [cytosol] + H2O [cytosol] + Phosphatidylglycerol (didodecanoyl, n-C12:0) [cytosol] => ADP [cytosol] + H+ [cytosol] + Phosphate [cytosol] + Phosphatidylglycerol (didodecanoyl, n-C12:0) [periplasm]
   Genes: WP_054964663.1

58. Phosphatidylglycerol transport via ABC system (n-C14:0, periplasm)
   ATP [cytosol] + H2O [cytosol] + Phosphatidylglycerol (ditetradecanoyl, n-C14:0) [cytosol] => ADP [cytosol] + H+ [cytosol] + Phosphate [cytosol] + Phosphatidylglycerol (ditetradecanoyl, n-C14:0) [periplasm]
   Genes: WP_054964663.1

59. Phosphatidylglycerol transport via ABC system (n-C14:1, periplasm)
   ATP [cytosol] + H2O [cytosol] + Phosphatidylglycerol (ditetradec-7-enoyl, n-C14:1) [cytosol] => ADP [cytosol] + H+ [cytosol] + Phosphate [cytosol] + Phosphatidylglycerol (ditetradec-7-enoyl, n-C14:1) [periplasm]
   Genes: WP_054964663.1

60. Phosphatidylglycerol transport via ABC system (n-C16:0, periplasm)
   ATP [cytosol] + H2O [cytosol] + Phosphatidylglycerol (dihexadecanoyl, n-C16:0) [cytosol] => ADP [cytosol] + H+ [cytosol] + Phosphate [cytosol] + Phosphatidylglycerol (dihexadecanoyl, n-C16:0) [periplasm]
   Genes: WP_054964663.1

61. Phosphatidylglycerol transport via ABC system (n-C16:1, periplasm)
   ATP [cytosol] + H2O [cytosol] + Phosphatidylglycerol (dihexadec-9-enoyl, n-C16:1) [cytosol] => ADP [cytosol] + H+ [cytosol] + Phosphate [cytosol] + Phosphatidylglycerol (dihexadec-9-enoyl, n-C16:1) [periplasm]
   Genes: WP_054964663.1

62. Phosphatidylglycerol transport via ABC system (n-C18:0, periplasm)
   ATP [cytosol] + H2O [cytosol] + Phosphatidylglycerol (dioctadecanoyl, n-C18:0) [cytosol] => ADP [cytosol] + H+ [cytosol] + Phosphate [cytosol] + Phosphatidylglycerol (dioctadecanoyl, n-C18:0) [periplasm]
   Genes: WP_054964663.1

63. Phosphatidylglycerol transport via ABC system (n-C18:1, periplasm)
   ATP [cytosol] + H2O [cytosol] + Phosphatidylglycerol (dioctadec-11-enoyl, n-C18:1) [cytosol] => ADP [cytosol] + H+ [cytosol] + Phosphate [cytosol] + Phosphatidylglycerol (dioctadec-11-enoyl, n-C18:1) [periplasm]
   Genes: WP_054964663.1

64. Phosphatidylglycerophosphate transport via ABC system (n-C12:0, periplasm)
   ATP [cytosol] + H2O [cytosol] + Phosphatidylglycerophosphate (didodecanoyl, n-C12:0) [cytosol] => ADP [cytosol] + H+ [cytosol] + Phosphate [cytosol] + Phosphatidylglycerophosphate (didodecanoyl, n-C12:0) [periplasm]
   Genes: WP_054964663.1

65. Phosphatidylglycerophosphate transport via ABC system (n-C14:0, periplasm)
   ATP [cytosol] + H2O [cytosol] + Phosphatidylglycerophosphate (ditetradecanoyl, n-C14:0) [cytosol] => ADP [cytosol] + H+ [cytosol] + Phosphate [cytosol] + Phosphatidylglycerophosphate (ditetradecanoyl, n-C14:0) [periplasm]
   Genes: WP_054964663.1

66. Phosphatidylglycerophosphate transport via ABC system (n-C14:1, periplasm)
   ATP [cytosol] + H2O [cytosol] + Phosphatidylglycerophosphate (ditetradec-7-enoyl, n-C14:1) [cytosol] => ADP [cytosol] + H+ [cytosol] + Phosphate [cytosol] + Phosphatidylglycerophosphate (ditetradec-7-enoyl, n-C14:1) [periplasm]
   Genes: WP_054964663.1

67. Phosphatidylglycerophosphate transport via ABC system (n-C16:0, periplasm)
   ATP [cytosol] + H2O [cytosol] + Phosphatidylglycerophosphate (dihexadecanoyl, n-C16:0) [cytosol] => ADP [cytosol] + H+ [cytosol] + Phosphate [cytosol] + Phosphatidylglycerophosphate (dihexadecanoyl, n-C16:0) [periplasm]
   Genes: WP_054964663.1

68. Phosphatidylglycerophosphate transport via ABC system (n-C16:1, periplasm)
   ATP [cytosol] + H2O [cytosol] + Phosphatidylglycerophosphate (dihexadec-9-enoyl, n-C16:1) [cytosol] => ADP [cytosol] + H+ [cytosol] + Phosphate [cytosol] + Phosphatidylglycerophosphate (dihexadec-9-enoyl, n-C16:1) [periplasm]
   Genes: WP_054964663.1

69. Phosphatidylglycerophosphate transport via ABC system (n-C18:0, periplasm)
   ATP [cytosol] + H2O [cytosol] + Phosphatidylglycerophosphate (dioctadecanoyl, n-C18:0) [cytosol] => ADP [cytosol] + H+ [cytosol] + Phosphate [cytosol] + Phosphatidylglycerophosphate (dioctadecanoyl, n-C18:0) [periplasm]
   Genes: WP_054964663.1

70. Phosphatidylglycerophosphate transport via ABC system (n-C18:1, periplasm)
   ATP [cytosol] + H2O [cytosol] + Phosphatidylglycerophosphate (dioctadec-11-enoyl, n-C18:1) [cytosol] => ADP [cytosol] + H+ [cytosol] + Phosphate [cytosol] + Phosphatidylglycerophosphate (dioctadec-11-enoyl, n-C18:1) [periplasm]
   Genes: WP_054964663.1

71. Na+/Propionate symporter (periplasm)
   Sodium [periplasm] + Propionate (n-C3:0) [periplasm] => Sodium [cytosol] + Propionate (n-C3:0) [cytosol]

72. 3-phenylpropionate transport via proton symport, reversible (periplasm)
   H+ [periplasm] + Phenylpropanoate [periplasm] <=> H+ [cytosol] + Phenylpropanoate [cytosol]
   Genes: WP_082432987.1

73. L-Prolinylglycine (Pro-Gly) transport via ABC system (periplasm)
   ATP [cytosol] + H2O [cytosol] + L-Prolinylglycine [periplasm] => ADP [cytosol] + H+ [cytosol] + Phosphate [cytosol] + L-Prolinylglycine [cytosol]

74. Pyruvate transport via sodium symport
   Sodium [periplasm] + Pyruvate [periplasm] => Sodium [cytosol] + Pyruvate [cytosol]

75. D Tagatose transport via PEPPyr PTS periplasm
   Phosphoenolpyruvate [cytosol] + D-Tagatose [periplasm] => Pyruvate [cytosol] + D-Tagatose-1-phosphate [cytosol]

76. Toluene transport via diffusion
   Toluene [periplasm] <=> Toluene [cytosol]

77. UHBZ1t LPAREN pp RPAREN
   H+ [periplasm] + 4-Hydroxybenzoate [periplasm] <=> 4-Hydroxybenzoate [cytosol] + H+ [cytosol]
   Genes: WP_054964831.1

78. Urea transport via facilitate diffusion (periplasm)
   Urea [periplasm] <=> Urea [cytosol]

79. Uridine transport in via proton symport (periplasm)
   H+ [periplasm] + Uridine [periplasm] <=> H+ [cytosol] + Uridine [cytosol]

80. L-valine reversible transport via proton symport (periplasm)
   H+ [periplasm] + L-Valine [periplasm] <=> H+ [cytosol] + L-Valine [cytosol]

81. Arsenate reversible transport via symport (periplasm)
   H+ [periplasm] + Arsenate [periplasm] <=> Arsenate [cytosol] + H+ [cytosol]

82. Arsenate transporter via sodium antiport (periplasm)
   Arsenate [cytosol] + Sodium [periplasm] => Sodium [cytosol] + Arsenate [periplasm]
   Genes: WP_054966622.1

83. Cadmium (Cd+2) transport out via proton antiport (periplasm)
   Cadmium [cytosol] + H+ [periplasm] + Potassium [periplasm] => H+ [cytosol] + Potassium [cytosol] + Cadmium [periplasm]
   Genes: (WP_054965692.1 and WP_054966392.1 and WP_054966555.1 and WP_082433011.1) or (WP_054966555.1 and WP_054966653.1 and WP_082432870.1 and WP_082433044.1)

84. Ammonium transport out via K+ antiport (periplasm)
   Potassium [cytosol] + Ammonium [periplasm] => Ammonium [cytosol] + Potassium [periplasm]
   Genes: WP_054965932.1

85. Cobalt transport out via proton antiporter (periplasm)
   Co2+ [cytosol] + H+ [periplasm] + Potassium [periplasm] => H+ [cytosol] + Potassium [cytosol] + Co2+ [periplasm]
   Genes: (WP_054965692.1 and WP_054966392.1 and WP_054966555.1 and WP_082433011.1) or (WP_054966555.1 and WP_054966653.1 and WP_082432870.1 and WP_082433044.1)

86. Iron(II) transport out via antiport (periplasm)
   Fe2+ [cytosol] + H+ [periplasm] + Potassium [periplasm] => H+ [cytosol] + Potassium [cytosol] + Fe2+ [periplasm]
   Genes: (WP_054965692.1 and WP_054966392.1 and WP_054966555.1 and WP_082433011.1) or (WP_054966555.1 and WP_054966653.1 and WP_082432870.1 and WP_082433044.1)

87. Iron (II) transport via ABC system (GTP) (periplasm)
   GTP [cytosol] + H2O [cytosol] + Fe2+ [periplasm] => Fe2+ [cytosol] + GDP [cytosol] + H+ [cytosol] + Phosphate [cytosol]
   Genes: WP_054965630.1

88. Nickel transport out via antiport (periplasm)
   Nickel [cytosol] + H+ [periplasm] + Potassium [periplasm] => H+ [cytosol] + Potassium [cytosol] + Nickel [periplasm]
   Genes: (WP_054965692.1 and WP_054966392.1 and WP_054966555.1 and WP_082433011.1) or (WP_054966555.1 and WP_054966653.1 and WP_082432870.1 and WP_082433044.1)

89. Zinc transport out via antiport (periplasm)
   Zinc [cytosol] + H+ [periplasm] + Potassium [periplasm] => H+ [cytosol] + Potassium [cytosol] + Zinc [periplasm]
   Genes: (WP_054965692.1 and WP_054966392.1 and WP_054966555.1 and WP_082433011.1) or (WP_054966555.1 and WP_054966653.1 and WP_082432870.1 and WP_082433044.1)